DNA replication in Notiomystis cincta

Class: Genetic information processing. Proteins placed by automatic annotation (unreviewed entries).

Member: ribonucleoside-diphosphate reductase (EC 1.17.4.1). Genes: Rrm1_1 (NOTCIN_R12276, A0A7K6V5Z5)
  a 2'-deoxyribonucleoside 5'-diphosphate + [thioredoxin]-disulfide + H2O = a ribonucleoside 5'-diphosphate + [thioredoxin]-dithiol [RHEA:23252]
